# Styrene degradation - Aeromonas oralensis
KEGG pathway aoj00643
Organism: Aeromonas oralensis (Prokaryotes > Bacteria > other Gammaproteobacteria > Aeromonas)
The steps and any description are KEGG's general ones. This genome's genes are matched to them by orthology.
Only part of this genome's gene assignments is listed here.
Class: Metabolism > Xenobiotics biodegradation and metabolism

## Reactions
* 4-Maleylacetoacetate <=> 4-Fumarylacetoacetate (R03181, EC 5.2.1.2). Catalysed by maleylacetoacetate isomerase: maiA (ACPDZI_13490).
* 4-Fumarylacetoacetate => Fumarate + Acetoacetate. Acetoacetate + Fumarate <=> 4-Fumarylacetoacetate + H2O (R01364, EC 3.7.1.2). Catalysed by fumarylacetoacetate (FAA) hydrolase: ACPDZI_13495.
